# RNA processing > RNA modification > mRNA polyadenylation > Cleavage and Polyadenylation Specificity Factor (CPSF) complex > nuclease component CPSF73-II

Organism: Manihot esculenta
Source: MapMan bin assignment (MapMan store resource 540)

Genes assigned to this bin (1):
- manes.17g084000

Identifier: 16.2.2.2.4
Parent bin: RNA processing > RNA modification > mRNA polyadenylation > Cleavage and Polyadenylation Specificity Factor (CPSF) complex
